alpha-Linolenic acid metabolism - Natronobacterium gregoryi
KEGG pathway nge00592
Organism: Natronobacterium gregoryi (Prokaryotes > Archaea > Methanobacteriota > Natronobacterium)
The steps and any description are KEGG's general ones. This genome's genes are matched to them by orthology.
Class: Metabolism > Lipid metabolism

Reactions:
3-Oxo-OPC8-CoA => OPC6-CoA. OPC6-CoA + Acetyl-CoA <=> CoA + 3-Oxo-OPC8-CoA (R07891, EC 2.3.1.16). Catalysed by acetyl-CoA acyltransferase: Natgr_1273.
3-Oxo-OPC6-CoA => OPC4-CoA. OPC4-CoA + Acetyl-CoA <=> CoA + 3-Oxo-OPC6-CoA (R07895, EC 2.3.1.16). Catalysed by acetyl-CoA acyltransferase: Natgr_1273.
3-Oxo-OPC4-CoA => (+)-7-Isojasmonic acid CoA. (+)-7-Isojasmonic acid CoA + Acetyl-CoA <=> CoA + 3-Oxo-OPC4-CoA (R07899, EC 2.3.1.16). Catalysed by acetyl-CoA acyltransferase: Natgr_1273.
